Starch and sucrose metabolism in Micromonospora yangpuensis DSM 45577
Subsystem of EMBL GEMs Micromonospora yangpuensis DSM 45577, a genome-scale metabolic model of Micromonospora yangpuensis DSM 45577. It holds 3 reactions and 3 genes.
The model file names no subsystems; reactions are grouped by the subsystem or pathway that their identifiers have in BiGG, VMH, KEGG or MetaCyc, so a group may be only a fragment of its pathway.

- H2O + Cellobiose => 2 D-Glucose in the cytosol. Beta-glucosidase (EC 3.2.1.74), encoded by WP_091433883.1.
- H2O + Maltose => 2 D-Glucose in the cytosol. Alpha glucosidase (EC 3.2.1.20), encoded by WP_091442833.1.
- Maltose + Phosphate => D-Glucose + Beta D Glucose 1 phosphate in the cytosol. Maltose phosphorylase (EC 2.4.1.8), encoded by WP_091433774.1.